Isopentenyl diphosphate biosynthesis via DXP pathway in Vibrio brasiliensis LMG 20546

Class: Isoprenoid biosynthesis. Proteins placed by automatic annotation (unreviewed entries).

Sub-pathway: isopentenyl diphosphate from 1-deoxy-D-xylulose 5-phosphate
Step 1 of 6: 1-deoxy-D-xylulose-5-phosphate reductoisomerase (EC 1.1.1.267). Genes: dxr (VIBR0546_19889, E8M0E2)
  2-C-methyl-D-erythritol 4-phosphate + NADP(+) = 1-deoxy-D-xylulose 5-phosphate + NADPH + H(+) [RHEA:13717]
Step 2 of 6: 2-C-methyl-D-erythritol 4-phosphate cytidylyltransferase (EC 2.7.7.60). Genes: ispD (VIBR0546_05279, E8LVL5)
  2-C-methyl-D-erythritol 4-phosphate + CTP + H(+) = 4-CDP-2-C-methyl-D-erythritol + diphosphate [RHEA:13429]
Step 3 of 6: 4-(cytidine 5'-diphospho)-2-C-methyl-D-erythritol kinase (EC 2.7.1.148). Genes: ipk (VIBR0546_11099, E8LS41)
  4-CDP-2-C-methyl-D-erythritol + ATP = 4-CDP-2-C-methyl-D-erythritol 2-phosphate + ADP + H(+) [RHEA:18437]
Step 4 of 6: 2-C-methyl-D-erythritol 2,4-cyclodiphosphate synthase (EC 4.6.1.12). Genes: ispF (VIBR0546_05284, E8LVL6)
  4-CDP-2-C-methyl-D-erythritol 2-phosphate = 2-C-methyl-D-erythritol 2,4-cyclic diphosphate + CMP [RHEA:23864]
Step 5 of 6: (E)-4-hydroxy-3-methylbut-2-enyl-diphosphate synthase (flavodoxin) (EC 1.17.7.3). Genes: ispG (VIBR0546_18516, E8LQ18)
  (2E)-4-hydroxy-3-methylbut-2-enyl diphosphate + oxidized [flavodoxin] + H2O + 2 H(+) = 2-C-methyl-D-erythritol 2,4-cyclic diphosphate + reduced [flavodoxin] [RHEA:43604]
Step 6 of 6: 4-hydroxy-3-methylbut-2-enyl diphosphate reductase (EC 1.17.7.4). Genes: ispH (VIBR0546_00939, E8LSN1)
  isopentenyl diphosphate + 2 oxidized [2Fe-2S]-[ferredoxin] + H2O = (2E)-4-hydroxy-3-methylbut-2-enyl diphosphate + 2 reduced [2Fe-2S]-[ferredoxin] + 2 H(+) [RHEA:24488]
  dimethylallyl diphosphate + 2 oxidized [2Fe-2S]-[ferredoxin] + H2O = (2E)-4-hydroxy-3-methylbut-2-enyl diphosphate + 2 reduced [2Fe-2S]-[ferredoxin] + 2 H(+) [RHEA:24825]
